One subsystem of EMBL GEMs Syntrophobacter fumaroxidans MPOB, a genome-scale metabolic model of Syntrophobacter fumaroxidans MPOB: 23 reactions and 14 genes.
The model file names no subsystems; reactions are grouped by the subsystem or pathway that their identifiers have in BiGG, VMH, KEGG or MetaCyc, so a group may be only a fragment of its pathway.

1. 3-methylbutanoic acid transport via diffusion (extracellular to periplasm)
   3-Methylbutanoic acid [extracellular space] ⇌ 3-Methylbutanoic acid [periplasm]
   Genes: WP_049766302.1 or WP_086014336.1

2. 4-hydroxybenzaldehyde transport via diffusion (extracellular to periplasm)
   4-Hydroxybenzaldehyde [extracellular space] ⇌ 4-Hydroxybenzaldehyde [periplasm]
   Genes: WP_049766302.1 or WP_086014336.1

3. 4-Hydroxybenzoate transport (extracellular)
   4-Hydroxybenzoate [extracellular space] ⇌ 4-Hydroxybenzoate [periplasm]
   Genes: WP_049766302.1 or WP_086014336.1

4. Arsenate transporter (extracellular to periplasm)
   Arsenate [extracellular space] ⇌ Arsenate [periplasm]
   Genes: WP_049766302.1 or WP_086014336.1

5. Benzoate transport via diffusion (extracellular to periplasm)
   Benzoate [extracellular space] ⇌ Benzoate [periplasm]
   Genes: WP_049766302.1 or WP_086014336.1

6. Fatty acid (dodecanoate) transport via facilitated irreversible diffusion (extracellular to periplasm)
   Dodecanoate (n-C12:0) [extracellular space] → Dodecanoate (n-C12:0) [periplasm]
   Genes: WP_011699880.1 or WP_083764101.1

7. Fe-enterobactin transport via ton system (extracellular)
   Fe-enterobactin [extracellular space] + H+ [periplasm] → H+ [cytosol] + Fe-enterobactin [periplasm]

8. Guanine transport via diffusion (extracellular to periplasm)
   Guanine [extracellular space] ⇌ Guanine [periplasm]
   Genes: WP_049766302.1 or WP_086014336.1

9. Hexadecanoate transport via facilitated irreversible diffusion (extracellular to periplasm)
   Hexadecanoate (n-C16:0) [extracellular space] → Hexadecanoate (n-C16:0) [periplasm]
   Genes: WP_011699880.1 or WP_083764101.1

10. Hexadecenoate transport via facilitated irreversible diffusion (extracellular to periplasm)
   Hexadecenoate (n-C16:1) [extracellular space] → Hexadecenoate (n-C16:1) [periplasm]
   Genes: WP_011699880.1 or WP_083764101.1

11. 4-hydroxyphenylacetate transport via diffusion (extracellular to periplasm)
   4-Hydroxyphenylacetate [extracellular space] ⇌ 4-Hydroxyphenylacetate [periplasm]
   Genes: WP_011697362.1 or WP_011699763.1

12. KDO(2)-lipid IV A transport via vector (periplasm to extracellular)
   KDO(2)-lipid IV(A) [periplasm] → KDO(2)-lipid IV(A) [extracellular space]

13. Octadecanoate transport via facilitated irreversible diffusion (extracellular to periplasm)
   Octadecanoate (n-C18:0) [extracellular space] → Octadecanoate (n-C18:0) [periplasm]
   Genes: WP_011699880.1 or WP_083764101.1

14. Octadecenoate (n-C18:1) transport via facilitated irreversible diffusion (extracellular to periplasm)
   Octadecenoate (n-C18:1) [extracellular space] → Octadecenoate (n-C18:1) [periplasm]
   Genes: WP_011699880.1 or WP_083764101.1

15. Oxalate:Formate antiporter (extracellular to periplasm)
   Oxalate [extracellular space] ⇌ Oxalate [periplasm]
   Genes: WP_049766302.1 or WP_086014336.1

16. Salmochelin S4 Fe III transport via ton system extracellular
   H+ [periplasm] + Salmochelin-S4-Fe-III [extracellular space] → H+ [cytosol] + Salmochelin-S4-Fe-III [periplasm]
   Genes: WP_011697623.1 and WP_011697624.1 and WP_011699589.1 and WP_049766433.1

17. Toluene  outer membrane porin transport
   Toluene [extracellular space] ⇌ Toluene [periplasm]
   Genes: WP_049766302.1 or WP_086014336.1

18. Tetradecanoate transport via facilitated irreversible diffusion (extracellular to periplasm)
   Tetradecanoate (n-C14:0) [extracellular space] → Tetradecanoate (n-C14:0) [periplasm]
   Genes: WP_011699880.1 or WP_083764101.1

19. Tetradecenoate transport via facilitated irreversible diffusion (extracellular to periplasm)
   Tetradecenoate (n-C14:1) [extracellular space] → Tetradecenoate (n-C14:1) [periplasm]
   Genes: WP_011699880.1 or WP_083764101.1

20. Novobiocin transport via diffusion (extracellular to periplasm)
   Novobiocin [extracellular space] ⇌ Novobiocin [periplasm]
   Genes: none (spontaneous)

21. Novobiocin transport via TolC system
   H+ [periplasm] + Novobiocin [periplasm] → H+ [cytosol] + Novobiocin [extracellular space]
   Genes: (WP_011697633.1 and WP_011700114.1 and WP_011700474.1) or (WP_011697633.1 and WP_011700474.1 and WP_011700475.1)

22. Rifampin transport via diffusion (extracellular to periplasm)
   Rifampin [extracellular space] ⇌ Rifampin [periplasm]
   Genes: none (spontaneous)

23. Rifampin transport via TolC system
   H+ [periplasm] + Rifampin [periplasm] → H+ [cytosol] + Rifampin [extracellular space]
   Genes: (WP_011697633.1 and WP_011700114.1 and WP_011700474.1) or (WP_011697633.1 and WP_011700474.1 and WP_011700475.1)

Subsystem: Transport, Outer Membrane